Organism: Paraburkholderia xenovorans LB400, genome GCF_000013645.1 (Betaproteobacteria); 8 of 13 orthologous groups of one pathway present.

- PanB, Ketopantoate hydroxymethyltransferase (COG0413; EC 2.1.2.11): BXE_RS02520 (WP_011486861.1, 271 aa)
- PanE, Ketopantoate reductase (COG1893; EC 1.1.1.169): BXE_RS25895 (WP_011491087.1, 325 aa), BXE_RS30880 (WP_011492051.1, 327 aa), BXE_RS33200 (WP_011492507.1, 311 aa)
- PanD, Aspartate 1-decarboxylase (COG0853; EC 4.1.1.11): BXE_RS04665 (WP_007175926.1, 128 aa)
- GadA, Aspartate 1-decarboxylase (COG0076; EC 4.1.1.11): BXE_RS03130 (WP_007179022.1, 461 aa), BXE_RS22435 (WP_011490429.1, 450 aa), BXE_RS39270 (WP_011493706.1, 461 aa)
- PanC, Pantothenate synthetase (pantoate--beta-alanine ligase, AMP-forming) (COG0414; EC 6.3.2.1): BXE_RS04670 (WP_011487256.1, 277 aa)
- CoaBC, Phosphopantothenoylcysteine synthetase (COG0452; EC 4.1.1.36;EC 6.3.2.5): BXE_RS17875 (WP_011489633.1, 404 aa)
- CoaD, Phosphopantetheine adenylyltransferase (COG0669; EC 2.7.7.3): BXE_RS01620 (WP_007179424.1, 171 aa)
- CoaE, Dephospho-CoA kinase (COG0237; EC 2.7.1.24): BXE_RS19355 (WP_011489905.1, 200 aa)
Not found in this genome: aPPS (COG1701), CoaA (COG1072), PanK (COG5146), PoK (COG1829), CAB4 (COG1019)

Pathway or system: Pantothenate/CoA biosynthesis.
